Organism: Physcomitrium patens
Source: MapMan bin assignment (PLAZA 5.0)

Genes assigned to this bin (4):
LOC112287057 LOC112291688 LOC112294668 LOC112295833

MapMan bin: Protein homeostasis > ubiquitin-proteasome system > ubiquitin-fold protein conjugation > ubiquitin conjugation (ubiquitylation) > ubiquitin-ligase E3 activities > RING-domain E3 ligase activities > RING-C2-class E3 ligase
Identifier: 19.2.2.1.4.3.1
Parent bin: Protein homeostasis > ubiquitin-proteasome system > ubiquitin-fold protein conjugation > ubiquitin conjugation (ubiquitylation) > ubiquitin-ligase E3 activities > RING-domain E3 ligase activities
